Target: Cep83
Organism: Rattus norvegicus (translated from human by orthology)
Identifier: Q66H89
Protein name: Centrosomal protein of 83 kDa

Regulation collected from pathway and interaction resources:
1. Ttbk2 acts on Cep83 [PhosphoSite; PMID 31455668]
2. A0A0G2JSI8 regulates transcription of Cep83 [HTRIdb; PMID 20610535]
3. Foxp3 regulates transcription of Cep83 [HTRIdb; PMID 20554955]